A KEGG organism pathway
Organism: Candidatus Arsenophonus lipoptenae (Prokaryotes > Bacteria > Enterobacteria > Arsenophonus)
The steps and any description are KEGG's general ones. This genome's genes are matched to them by orthology.
Only part of this genome's gene assignments is listed here.

Genes:
  wecA (AUT07_00647): Undecaprenyl-phosphate alpha-N-acetylglucosaminyl 1-phosphate transferase [K02851; EC 2.7.8.33, 2.7.8.35]

This pathway is O-Antigen repeat unit biosynthesis - Candidatus Arsenophonus lipoptenae.
KEGG pathway asy00542
Class: Metabolism > Glycan biosynthesis and metabolism

O-antigen is a repetitive glycan polymer synthesized as the most variable part in the lipopolysaccharide (LPS) biosynthesis (map00541). Structural diversity of O-antigen repeat units results from genetic diversity as summarized here for completely sequenced Escherichia coli genomes, many of which are for pathogenic strains.
